Organism: Aerophototrophica crusticola. Proteins placed by automatic annotation (unreviewed entries).

Sub-pathway: UDP-alpha-D-glucuronate from UDP-alpha-D-glucose
Step 1 of 1: UDP-glucose 6-dehydrogenase (EC 1.1.1.22). Genes: HHL28_11735 (A0A858R8G5)
  UDP-alpha-D-glucose + 2 NAD(+) + H2O = UDP-alpha-D-glucuronate + 2 NADH + 3 H(+) [RHEA:23596]

Pathway: UDP-alpha-D-glucuronate biosynthesis (nucleotide-sugar biosynthesis) in Aerophototrophica crusticola.
